# Lipid metabolism > lipid droplet-associated activities

Organism: Zoysia japonica ssp. nagirizaki
Source: MapMan bin assignment (PLAZA 5.0)

Lipid metabolism > lipid droplet-associated activities > lipid droplet biogenesis factor (SEIPIN) (1):
Zjn_sc00067.1.g00870.1.sm.mk

Lipid metabolism > lipid droplet-associated activities > lipid droplet structural protein (OLEOSIN/OLO) (7):
Zjn_sc00003.1.g15490.1.am.mk Zjn_sc00004.1.g06300.1.am.mk Zjn_sc00014.1.g01030.1.am.mk Zjn_sc00027.1.g00960.1.sm.mk Zjn_sc00029.1.g00080.1.sm.mk Zjn_sc00056.1.g04000.1.am.mk Zjn_sc06890.1.g00010.1.sm.mk

Lipid metabolism > lipid droplet-associated activities > peroxygenase (CALEOSIN/CLO/PXG) (11):
- Zjn_sc00002.1.g09900.1.sm.mk
- Zjn_sc00002.1.g09910.1.sm.mkhc
- Zjn_sc00002.1.g09920.1.sm.mk
- Zjn_sc00004.1.g04210.1.am.mk
- Zjn_sc00007.1.g05650.1.am.mk
- Zjn_sc00007.1.g05660.1.am.mk
- Zjn_sc00022.1.g02190.1.sm.mkhc
- Zjn_sc00093.1.g00470.1.sm.mkhc
- Zjn_sc00093.1.g00480.1.am.mk
- Zjn_sc00093.1.g00490.1.sm.mkhc
- Zjn_sc00131.1.g00380.1.am.mkhc

Lipid metabolism > lipid droplet-associated activities > dehydrogenase (STEROLEOSIN/SLO/HSD) (5):
- Zjn_sc00006.1.g05130.1.sm.mk
- Zjn_sc00006.1.g05120.1.am.mk
- Zjn_sc00010.1.g04020.1.sm.mkhc
- Zjn_sc00014.1.g09740.1.sm.mk
- Zjn_sc00054.1.g00370.1.am.mk

Lipid metabolism > lipid droplet-associated activities > associated factor (LDAP) (3):
Zjn_sc00001.1.g01210.1.am.mk Zjn_sc00044.1.g04450.1.sm.mkhc Zjn_sc00024.1.g00910.1.am.mkhc

Lipid metabolism > lipid droplet-associated activities > associated factor (LDIP) (3):
Zjn_sc00015.1.g01080.1.sm.mkhc, Zjn_sc00018.1.g06610.1.am.mk, Zjn_sc00091.1.g01010.1.sm.mkhc

Lipid metabolism > lipid droplet-associated activities > associated factor (OBAP) (4):
- Zjn_sc00029.1.g04800.1.am.mk
- Zjn_sc00029.1.g05920.1.am.mk
- Zjn_sc00029.1.g05930.1.am.mk
- Zjn_sc00114.1.g00480.1.am.mk

Identifier: 5.9
Parent bin: Lipid metabolism
Child terms with annotated genes: Lipid metabolism > lipid droplet-associated activities > lipid droplet biogenesis factor (SEIPIN) (1); Lipid metabolism > lipid droplet-associated activities > lipid droplet structural protein (OLEOSIN/OLO) (7); Lipid metabolism > lipid droplet-associated activities > peroxygenase (CALEOSIN/CLO/PXG) (11); Lipid metabolism > lipid droplet-associated activities > dehydrogenase (STEROLEOSIN/SLO/HSD) (5); Lipid metabolism > lipid droplet-associated activities > associated factor (LDAP) (3); Lipid metabolism > lipid droplet-associated activities > associated factor (LDIP) (3); Lipid metabolism > lipid droplet-associated activities > associated factor (OBAP) (4)
